MapMan bin: RNA processing > organelle machineries > RNA editing > plastidial RNA editing > OTP85 RNA editing factor
Species: Arabidopsis thaliana
Database: MapMan bin assignment (Mercator4 X4, Ensembl Plants 39)
Identifier: 16.10.3.4.12
Parent bin: RNA processing > organelle machineries > RNA editing > plastidial RNA editing

Genes assigned to this bin (1):
- OTP85 (Pentatricopeptide repeat (PPR) superfamily protein)
